Target: Pgp
Organism: Rattus norvegicus (translated from human by orthology)
Evidence: text mining, prediction, high-throughput screens or automatic expansion of pathway diagrams; not curated as such by hand
Identifier: D3ZDK7
Protein name: Phosphoglycolate phosphatase

Text-mined or predicted regulation:
1. Fos (Protein c-Fos) regulates transcription of Pgp [ENCODE-proximal, PAZAR, DoRothEA confidence D; PMID 20139302]
2. Tp53 (Cellular tumor antigen p53) induces transcription of Pgp [ExTRI; PMID 20957096]
3. Transcription factors without a cited paper, each regulates transcription of Pgp: A6KC47, Tfap2c [PAZAR, DoRothEA confidence D]; E2f4 [ARACNe-GTEx, PAZAR, DoRothEA confidence D]; E2f5, Irf3 [ReMap, DoRothEA confidence D]; Nfya, Nfyb, Nrf1, Sp1 [ENCODE-proximal]; Srebf1 [ENCODE-proximal, ReMap, DoRothEA confidence D]